EMBL GEMs Streptomyces rimosus subsp rimosus NRRL ISP 5260: Purine metabolism
Organism: Streptomyces rimosus subsp rimosus NRRL ISP 5260
3 reactions and 2 genes.
The model file names no subsystems; reactions are grouped by the subsystem or pathway that their identifiers have in BiGG, VMH, KEGG or MetaCyc, so a group may be only a fragment of its pathway.

- Allantoin [extracellular space] + H+ [extracellular space] ⇌ Allantoin [cytosol] + H+ [cytosol]. Allantoin transport in via proton symport, no gene assigned.
- ATP + Deoxyguanosine → ADP + DGMP + H+ in the cytosol. Deoxyguanosine kinase (EC 2.7.1.113, 2.7.1.145, 2.7.1.74), no gene assigned.
- ATP + IDP → ADP + ITP in the cytosol. Nucleoside diphosphate kinase  ATPIDP (EC 2.7.4.6), encoded by WP_003984548.1 or WP_003985181.1.

Genes: WP_003984548.1, WP_003985181.1